Organism: Punica granatum
Source: MapMan bin assignment (PLAZA 5.0)

Genes assigned to this bin (1):
- PGR004G2878

MapMan bin: Chromatin organisation > nucleosome remodeling > SWI/SNF chromatin remodeling complexes > plant-specific components > component LFR
Identifier: 12.4.1.3.1
Parent bin: Chromatin organisation > nucleosome remodeling > SWI/SNF chromatin remodeling complexes > plant-specific components
